External stimuli response > pathogen > defense mechanisms > WRKY33-dependent plant immunity > WRKY33-activating protein (SIB)
Schrenkiella parvula, MapMan bin assignment (PLAZA 5.0)

Identifier: 26.9.3.3.2
Parent bin: External stimuli response > pathogen > defense mechanisms > WRKY33-dependent plant immunity

Genes assigned to this bin (2):
- Sp4g23480
- Sp5g05850
